mRNA surveillance pathway - Tetranychus urticae (two-spotted spider mite)
KEGG pathway tut03015
Organism: Tetranychus urticae (two-spotted spider mite) (Eukaryotes > Animals > other Arthropods > Chelicerates)
The steps and any description are KEGG's general ones. This genome's genes are matched to them by orthology.
Class: Genetic Information Processing > Translation

## Interactions and regulation (reference wiring, genes placed by orthology)
Key: -> activation, -| inhibition, => induced expression, =| repressed expression, --- binding, -+- dissociation, ..> indirect effect, -/- lost interaction, ... state change.
Cbp80 --- Cbp20; Upf1
107362462 [NUDT21] group (107362462 [NUDT21], 107362463 [NUDT21], 107362464 [NUDT21], 107372128 [NUDT21], 107370687 [NUDT21]) --- 107361288 [CPSF6_7]
cbc --- 107359785 [PCF11]
the complex of Fip1 + Cpsf73 + Cpsf100 + Cpsf160 + Clp --- the complex of 107359711 [PFS2] + Wdr82 + 107359585 [PPP1C]/107365638 [PPP1C] + Ssu72
Sym --- the complex of 107370909 [CSTF1]/107371616 [CSTF1] + CstF64 + su(f)
107362337 [MSI]/107363296 [MSI] --- pAbp
eRF1 --- the complex of Upf1 + 107360642 [UPF2] + 107360337 [UPF3]
the complex of Upf1 + 107360642 [UPF2] + 107360337 [UPF3] --- eRF3
eRF3 --- pAbp
nonC --- mts group (mts, tws, Pp2A-29B, 107369574 [PPP2R3], 107364566 [PPP2R5], 107369830 [PPP2R5])
nonC -> Upf1 (phosphorylation, binding/association)
mts group --- Smg5; 112539873 [SMG6]/107371390 [SMG6]
Smg5 --- Upf1
112539873 [SMG6]/107371390 [SMG6] --- Upf1
HBS1 --- pelo

## Genes
Cbp80 (107368244): nuclear cap-binding protein subunit 1 isoform X1 [K12882]
Cbp20 (107368848): nuclear cap-binding protein subunit 2 [K12883]
107360337: regulator of nonsense transcripts 3A [K14328]
tsu (107361369): RNA-binding protein 8A [K12876]
mago (107369790): protein mago nashi homolog [K12877]
btz (107359048): protein CASC3 [K14323]
107359282: eukaryotic initiation factor 4A-III [K13025; EC 5.6.2.7]
107359286: eukaryotic initiation factor 4A-III [K13025; EC 5.6.2.7]
Bin1 (107365422): histone deacetylase complex subunit SAP18 [K14324]
107370218: LOW QUALITY PROTEIN: histone deacetylase complex subunit SAP18-like [K14324]
107368723: pinin [K13114]
RnpS1 (107369626): RNA-binding protein with serine-rich domain 1-A [K14325]
Ref1 (107368068): THO complex subunit 4 [K12881]
Dbp80 (107364553): DEAD-box helicase Dbp80 [K18655; EC 5.6.2.7]
Gle1 (107367016): nucleoporin GLE1 [K18723]
107368479: nuclear RNA export factor 1 [K14284]
Hel25E (107366055): spliceosome RNA helicase DDX39B [K12812; EC 5.6.2.7]
107360877: partner of Y14 and mago isoform X1 [K14294]
107364436: partner of Y14 and mago [K14294]
107371373: serine/arginine repetitive matrix protein 1 [K13171]
Rnmt (107360362): mRNA cap guanine-N7 methyltransferase [K00565; EC 2.1.1.56]
caz (107369454): RNA-binding protein cabeza [K13098]
107363402: TAR DNA-binding protein 43 [K23600]
107366464: TAR DNA-binding protein 43 [K23600]
Pabp2 (107368749): polyadenylate-binding protein 2 [K14396]
107362462: cleavage and polyadenylation specificity factor subunit 5 [K14397]
107362463: cleavage and polyadenylation specificity factor subunit 5 [K14397]
107362464: cleavage and polyadenylation specificity factor subunit 5 [K14397]
107372128: cleavage and polyadenylation specificity factor subunit 5 [K14397]
107370687: cleavage and polyadenylation specificity factor subunit 5-like [K14397]
107361288: cleavage and polyadenylation specificity factor subunit 7 [K14398]
107367141: poly(A) polymerase alpha-like [K14376; EC 2.7.7.19]
hrg (107367681): poly(A) polymerase type 3 isoform X1 [K14376; EC 2.7.7.19]
cbc (107369488): polyribonucleotide 5'-hydroxyl-kinase Clp1 [K14399; EC 2.7.1.78]
107359785: polyadenylation and cleavage factor homolog 11-like [K14400]
Cpsf160 (107359850): cleavage and polyadenylation specificity factor subunit 1 [K14401]
Cpsf100 (107359851): cleavage and polyadenylation specificity factor subunit 2 [K14402]
Cpsf73 (107367365): cleavage and polyadenylation specificity factor 73 [K14403; EC 3.1.27.-]
Clp (107360038): cleavage and polyadenylation specificity factor subunit 4 [K14404]
Fip1 (107371940): pre-mRNA 3'-end-processing factor FIP1 [K14405]
107359711: pre-mRNA 3' end processing protein WDR33 [K15542]
Wdr82 (107368731): WD repeat-containing protein 82 [K14962]
107359585: serine/threonine-protein phosphatase PP1-beta catalytic subunit [K06269; EC 3.1.3.16]
107365638: serine/threonine-protein phosphatase alpha-2 isoform [K06269; EC 3.1.3.16]
Ssu72 (107363038): RNA polymerase II subunit A C-terminal domain phosphatase SSU72 [K15544; EC 3.1.3.16]
107370909: LOW QUALITY PROTEIN: cleavage stimulation factor subunit 1-like [K14406]
107371616: cleavage stimulation factor subunit 1 [K14406]
CstF64 (107360708): cleavage stimulation factor subunit 2 [K14407]
su(f) (107362016): cleavage stimulation factor subunit 3 [K14408]
Sym (107368143): symplekin [K06100]
107362337: heterogeneous nuclear ribonucleoprotein 27C isoform X1 [K14411]
107363296: RNA-binding protein Musashi homolog Rbp6 [K14411]
pAbp (107362605): polyadenylate-binding protein 4-like [K13126]
eRF1 (107365846): eukaryotic peptide chain release factor subunit 1 [K03265]
eRF3 (107364992): eukaryotic peptide chain release factor GTP-binding subunit ERF3A [K03267]
Upf1 (107363007): regulator of nonsense transcripts 1 [K14326; EC 5.6.2.5, 5.6.2.3]
107360642: regulator of nonsense transcripts 2 [K14327]
nonC (107367039): serine/threonine-protein kinase SMG1 [K08873; EC 2.7.11.1]
Smg5 (107361722): protein SMG5 [K11125]
112539873: uncharacterized protein LOC112539873 [K11124; EC 3.1.-.-]
107371390: telomerase-binding protein EST1A isoform X1 [K11124; EC 3.1.-.-]
mts (107362015): serine/threonine-protein phosphatase 2A catalytic subunit beta isoform [K04382; EC 3.1.3.16]
Pp2A-29B (107364564): serine/threonine-protein phosphatase 2A 65 kDa regulatory subunit A alpha isoform [K03456]
tws (107367230): serine/threonine-protein phosphatase 2A 55 kDa regulatory subunit B delta isoform isoform X1 [K04354]
107369574: uncharacterized protein LOC107369574 [K11583]
107364566: serine/threonine-protein phosphatase 2A 56 kDa regulatory subunit gamma isoform [K11584]
107369830: serine/threonine-protein phosphatase 2A 56 kDa regulatory subunit epsilon isoform [K11584]
HBS1 (107367347): HBS1-like protein isoform X1 [K14416]
pelo (107367508): protein pelota [K06965]
